Organism: Magnolia biondii
Source: MapMan bin assignment (PLAZA 5.0)

Plasmodesmal protein (6):
MBI04_g11441_MAGBIO, MBI07_g35378_MAGBIO, MBI10_g44684_MAGBIO, MBI10_g46794_MAGBIO, MBI19_g35813_MAGBIO, MBI19_g36323_MAGBIO

MapMan bin: External stimuli response > virus > virus movement
Identifier: 26.11.1
Parent bin: External stimuli response > virus
Child terms with annotated genes: External stimuli response > virus > virus movement > plasmodesmal protein (PDLP) (6)
